Organism: Methanomethylovorans hollandica DSM 15978. Proteins placed by automatic annotation (unreviewed entries).

Member: dihydroneopterin aldolase (EC 4.1.2.25). Genes: mptD (Metho_0452, L0KXK0)
  7,8-dihydroneopterin = 6-hydroxymethyl-7,8-dihydropterin + glycolaldehyde [RHEA:10540]
Member: 2-amino-4-hydroxy-6-hydroxymethyldihydropteridine diphosphokinase (EC 2.7.6.3). Genes: mptE (Metho_1547, L0KWB9)
  6-hydroxymethyl-7,8-dihydropterin + ATP = (7,8-dihydropterin-6-yl)methyl diphosphate + AMP + H(+) [RHEA:11412]
Member: GTP cyclohydrolase IV (EC 3.5.4.39). Genes: mptA (Metho_0291, L0KT06)
  GTP + H2O = 7,8-dihydroneopterin 2',3'-cyclic phosphate + formate + diphosphate + H(+) [RHEA:25860]
Member: beta-ribofuranosylphenol 5'-phosphate synthase (EC 2.4.2.54). Genes: Metho_0055 (L0KSG9)
  5-phospho-alpha-D-ribose 1-diphosphate + 4-hydroxybenzoate + H(+) = 4-(beta-D-ribofuranosyl)phenol 5'-phosphate + CO2 + diphosphate [RHEA:48556]

Pathway: 5,6,7,8-tetrahydromethanopterin biosynthesis (cofactor biosynthesis) in Methanomethylovorans hollandica DSM 15978.
